One subsystem of Gut microbiome atlas model msp_1647, a genome-scale metabolic model of unclassified Erysipelatoclostridium (metagenomic species pangenome msp_1647): 16 reactions.
The model file names no subsystems; reactions are grouped by the subsystem or pathway that their identifiers have in BiGG, VMH, KEGG or MetaCyc, so a group may be only a fragment of its pathway.

reaction | equation | compartment | EC | gene rule | PMID
2-Phospho-D-glycerate hydro-lyase | 2-Phospho-D-glycerate <-> H2O + Phosphoenolpyruvate | cytosol | 4.2.1.11 | - | -
ATP:pyruvate O2-phosphotransferase | ADP + Phosphoenolpyruvate -> ATP + Pyruvate | cytosol | 2.7.1.40 | - | -
pyruvate:thiamin diphosphate acetaldehydetransferase | Pyruvate + TPP + H+ -> CO2 + 2-Hydroxyethyl-ThPP | cytosol | 1.2.4.1, 2.2.1.6, 4.1.1.1 | - | -
(S)-Lactate:NAD+ oxidoreductase | NADH + Pyruvate + H+ -> NAD + L-Lactate | cytosol | 1.1.1.27 | - | -
pyruvate:ferredoxin 2-oxidoreductase (CoA-acetylating) | CoA + Pyruvate + 2 Oxidizedferredoxin -> CO2 + Acetyl-CoA + 2 H+ + 2 Reducedferredoxin | cytosol | 1.2.7.1 | - | -
Ethanol:NAD+ oxidoreductase | NAD + Ethanol <-> NADH + H+ + Acetaldehyde | cytosol | 1.1.1.1, 1.1.1.71 | - | -
alpha-D-Glucose 1-phosphate 1,6-phosphomutase | Glucose-1-phosphate <-> D-glucose-6-phosphate | cytosol | 5.4.2.2, 5.4.2.5 | - | -
D-Glyceraldehyde-3-phosphate ketol-isomerase | Glyceraldehyde3-phosphate <-> Glycerone-phosphate | cytosol | 5.3.1.1 | - | -
D-Glyceraldehyde-3-phosphate:NAD+ oxidoreductase(phosphorylating) | NAD + Phosphate + Glyceraldehyde3-phosphate <-> NADH + 1,3-Bisphospho-D-glycerate | cytosol | 1.2.1.12, 1.2.1.13, 1.2.1.59 | - | -
ATP:3-phospho-D-glycerate 1-phosphotransferase | ADP + 1,3-Bisphospho-D-glycerate -> ATP + H+ + 3-Phosphoglycerate | cytosol | 2.7.2.3 | - | -
2-Phospho-D-glycerate 2,3-phosphomutase | 2-Phospho-D-glycerate <-> 3-Phosphoglycerate | cytosol | 5.4.2.1, 5.4.2.4 | - | -
ATP:D-glucose 6-phosphotransferase | ATP + beta-D-Glucose -> ADP + beta-D-Glucose 6-phosphate | cytosol | 2.7.1.1, 2.7.1.2 | - | -
beta-D-Glucose 6-phosphate ketol-isomerase | beta-D-Glucose 6-phosphate <-> D-fructose-6-phosphate | cytosol | 5.3.1.9 | - | -
Arbutin 6-phosphate glucohydrolase | H2O + Arbutin-6P -> Quinol + beta-D-Glucose 6-phosphate | cytosol | 3.2.1.86 | - | -
Salicin 6-phosphate glucohydrolase | H2O + Salicin-6P -> beta-D-Glucose 6-phosphate + Saligenin | cytosol | 3.2.1.86 | - | -
Protein-N(pai)-phosphohistidine:sugar N(pai)-phosphotransferase | D-Glucose + H+ + Protein N-pros-phosphohistidine -> D-glucose-6-phosphate + Protein histidine | cytosol | 2.7.1.69 | - | -

Subsystem: Glycolysis / Gluconeogenesis